Organism: Yoonia tamlensis. Proteins placed by automatic annotation (unreviewed entries).

Other members. Genes: SAMN04488005_0231 (A0A1I6FPZ2)

Pathway: urate degradation (purine metabolism) in Yoonia tamlensis.
